L-valine degradation in Azospirillum oryzae

Class: Amino-acid degradation. Proteins placed by automatic annotation (unreviewed entries).

Member: 3-hydroxyisobutyrate dehydrogenase (EC 1.1.1.31). Genes: mmsB (HUE56_06135, A0A6N1ALX2)
  3-hydroxy-2-methylpropanoate + NAD(+) = 2-methyl-3-oxopropanoate + NADH + H(+) [RHEA:17681]
